Protein modification > lipidation > glycophosphatidylinositol (GPI) anchor addition > GPI pre-assembly > phosphoethanolamine transferase-II (PIG-F)
Cucumis sativus, MapMan bin assignment (MapMan store resource 536)

Identifier: 18.3.4.1.7
Parent bin: Protein modification > lipidation > glycophosphatidylinositol (GPI) anchor addition > GPI pre-assembly

Genes assigned to this bin (1):
- csav3_3g032650
